Cyanoamino acid metabolism - Methylomarinovum caldicuralii
KEGG pathway mcau00460
Organism: Methylomarinovum caldicuralii (Prokaryotes > Bacteria > other Gammaproteobacteria > Methylomarinovum)
Projected from a reference pathway through KEGG orthologs, so not all of it need apply to this organism.
Class: Metabolism > Metabolism of other amino acids

## Reactions
* 3-Cyano-L-alanine => gamma-Glutamyl-beta-cyanoalanine. 3-Cyano-L-alanine + L-Glutamate <=> gamma-Glutamyl-beta-cyanoalanine + H2O (R03970, EC 2.3.2.2). Catalysed by gamma-glutamyltranspeptidase / glutathione hydrolase: MIT9_P1968, MIT9_P0306.
* 3-Aminopropiononitrile => gamma-Glutamyl-beta-aminopropiononitrile. 3-Aminopropiononitrile + L-Glutamate <=> gamma-Glutamyl-beta-aminopropiononitrile + H2O (R03971, EC 2.3.2.2). Catalysed by gamma-glutamyltranspeptidase / glutathione hydrolase: MIT9_P1968, MIT9_P0306.
* Glycine <=> L-Serine. 5,10-Methylenetetrahydrofolate + Glycine + H2O <=> Tetrahydrofolate + L-Serine (R00945, EC 2.1.2.1). Catalysed by glycine hydroxymethyltransferase: MIT9_P1388.
